One subsystem of EMBL GEMs Arenimonas malthae CC JY 1, a genome-scale metabolic model of Arenimonas malthae CC JY 1: 3 reactions.
The model file names no subsystems; reactions are grouped by the subsystem or pathway that their identifiers have in BiGG, VMH, KEGG or MetaCyc, so a group may be only a fragment of its pathway.

reaction | equation | compartment | EC | gene rule | PMID
PLCD | H2O + Phosphatidyl 1D myo inositol => 1,2-Diacyl-sn-glycerol (dihexadecanoyl, n-C16:0) + H+ + 1D-myo-Inositol 1-phosphate | cytosol | - | - | -
PLIPA1E160 | H2O + Phosphatidylethanolamine (dihexadecanoyl, n-C16:0) => 2-Acyl-sn-glycero-3-phosphoethanolamine (n-C16:0) + H+ + Hexadecanoate (n-C16:0) | cytosol | 3.1.1.32 | - | -
PLIPA1E180 | H2O + Phosphatidylethanolamine (dioctadecanoyl, n-C18:0) => 2-Acyl-sn-glycero-3-phosphoethanolamine (n-C18:0) + H+ + Octadecanoate (n-C18:0) | cytosol | 3.1.1.32 | - | -

Subsystem: Fatty Acid Metabolism